Organism: Photobacterium chitinilyticum. Proteins placed by automatic annotation (unreviewed entries).

Sub-pathway: D-ribose 5-phosphate from beta-D-ribopyranose
Step 1 of 2: D-ribose pyranase (EC 5.4.99.62). Genes: rbsD (EDI28_09605, A0A3S4TM56)
  beta-D-ribopyranose = beta-D-ribofuranose [RHEA:25432]
Step 2 of 2: ribokinase (EC 2.7.1.15). Genes: rbsK (EDI28_09625, A0A444JR79)
  D-ribose + ATP = D-ribose 5-phosphate + ADP + H(+) [RHEA:13697]

Pathway: D-ribose degradation (carbohydrate metabolism) in Photobacterium chitinilyticum.
